Organism: Marinobacter nanhaiticus D15-8W. Proteins placed by automatic annotation (unreviewed entries).

Member: phosphogluconate dehydratase (EC 4.2.1.12). Genes: edd (J057_19750, N6W0N6)
  6-phospho-D-gluconate = 2-dehydro-3-deoxy-6-phospho-D-gluconate + H2O [RHEA:17277]

Pathway: Entner-Doudoroff pathway (carbohydrate metabolism) in Marinobacter nanhaiticus D15-8W.
